A KEGG organism pathway
Organism: Cellulomonas shaoxiangyii (Prokaryotes > Bacteria > Actinomycetota > Cellulomonas)
Projected from a reference pathway through KEGG orthologs, so not all of it need apply to this organism.

## Reaction sequence 1
(1) Pantothenate => D-4'-Phosphopantothenate. ATP + Pantothenate <=> ADP + D-4'-Phosphopantothenate (R03018, EC 2.7.1.33). Catalysed by type I pantothenate kinase: E5225_04615.
(2) D-4'-Phosphopantothenate => (R)-4'-Phosphopantothenoyl-L-cysteine. CTP + D-4'-Phosphopantothenate + L-Cysteine <=> CMP + Diphosphate + (R)-4'-Phosphopantothenoyl-L-cysteine (R04231, EC 6.3.2.5). Catalysed by phosphopantothenoylcysteine decarboxylase / phosphopantothenate---cysteine ligase: coaBC (E5225_08655).
(3) (R)-4'-Phosphopantothenoyl-L-cysteine => Pantetheine 4'-phosphate. (R)-4'-Phosphopantothenoyl-L-cysteine <=> Pantetheine 4'-phosphate + CO2 (R03269, EC 4.1.1.36). Catalysed by phosphopantothenoylcysteine decarboxylase / phosphopantothenate---cysteine ligase: coaBC.
(4) Pantetheine 4'-phosphate <=> Dephospho-CoA. ATP + Pantetheine 4'-phosphate <=> Diphosphate + Dephospho-CoA (R03035, EC 2.7.7.3). Catalysed by pantetheine-phosphate adenylyltransferase: coaD (E5225_06130).
(5) Dephospho-CoA => CoA. ATP + Dephospho-CoA <=> ADP + CoA (R00130, EC 2.7.1.24). Catalysed by dephospho-CoA kinase: E5225_07910.

## Reaction sequence 2 (genes listed for only part of it)
(1) L-Valine <=> 3-Methyl-2-oxobutanoic acid. L-Valine + 2-Oxoglutarate <=> 3-Methyl-2-oxobutanoic acid + L-Glutamate (R01214, EC 2.6.1.42). Catalysed by branched-chain amino acid aminotransferase: E5225_09015, E5225_12190.
(2) 3-Methyl-2-oxobutanoic acid => 2-Dehydropantoate. 5,10-Methylenetetrahydrofolate + 3-Methyl-2-oxobutanoic acid + H2O <=> Tetrahydrofolate + 2-Dehydropantoate (R01226, EC 2.1.2.11). Catalysed by 3-methyl-2-oxobutanoate hydroxymethyltransferase: panB (E5225_07165).
(3) 2-Dehydropantoate <=> (R)-Pantoate. Reaction R02472. No gene is listed for this step.
(4) New starting compound: L-Aspartate => beta-Alanine. L-Aspartate <=> beta-Alanine + CO2 (R00489, EC 4.1.1.11). Catalysed by aspartate 1-decarboxylase: E5225_14670.
(5) (R)-Pantoate + beta-Alanine => Pantothenate. ATP + (R)-Pantoate + beta-Alanine <=> AMP + Diphosphate + Pantothenate (R02473, EC 6.3.2.1). Catalysed by pantoate--beta-alanine ligase: E5225_14675.

## Further reactions
* CoA + Apo-[acyl-carrier protein] => Acyl-carrier protein + Adenosine 3',5'-bisphosphate. CoA + Apo-[acyl-carrier protein] <=> Adenosine 3',5'-bisphosphate + Acyl-carrier protein (R01625, EC 2.7.8.7, 2.7.8.-). Catalysed by holo-[acyl-carrier protein] synthase: E5225_04625; 4'-phosphopantetheinyl transferase: E5225_16780.
* Pyruvate => (S)-2-Acetolactate. (S)-2-Acetolactate + CO2 <=> 2 Pyruvate (R00226, EC 2.2.1.6). Catalysed by acetolactate synthase I/II/III large subunit: E5225_12215; acetolactate synthase I/III small subunit: ilvN (E5225_12210).
* (S)-2-Acetolactate => (R)-2,3-Dihydroxy-3-methylbutanoate. (R)-2,3-Dihydroxy-3-methylbutanoate + NADP+ <=> (S)-2-Acetolactate + NADPH + H+ (R04439, EC 1.1.1.86). Catalysed by ketol-acid reductoisomerase: ilvC (E5225_12205).
* (R)-2,3-Dihydroxy-3-methylbutanoate => 3-Methyl-2-oxobutanoic acid. (R)-2,3-Dihydroxy-3-methylbutanoate <=> 3-Methyl-2-oxobutanoic acid + H2O (R04441, EC 4.2.1.9). Catalysed by dihydroxy-acid dehydratase: ilvD (E5225_12255), ilvD (E5225_12260).
* Pantetheine => Pantetheine 4'-phosphate. ATP + Pantetheine <=> ADP + Pantetheine 4'-phosphate (R02971, EC 2.7.1.33). Catalysed by type I pantothenate kinase: E5225_04615.
* N-((R)-Pantothenoyl)-L-cysteine => (R)-4'-Phosphopantothenoyl-L-cysteine. ATP + N-((R)-Pantothenoyl)-L-cysteine <=> ADP + (R)-4'-Phosphopantothenoyl-L-cysteine (R04391, EC 2.7.1.33). Catalysed by type I pantothenate kinase: E5225_04615.

The pathway described above: Pantothenate and CoA biosynthesis - Cellulomonas shaoxiangyii
KEGG pathway celz00770
Class: Metabolism > Metabolism of cofactors and vitamins

## Modules complete in this genome
* Valine/isoleucine biosynthesis, pyruvate => valine / 2-oxobutanoate => isoleucine (M00019)
* Coenzyme A biosynthesis, pantothenate => CoA (M00120)
